Inflorescence development

Organism: Arabidopsis lyrata
Source: Plant Reactome R-ALY-8934088; GO: inflorescence development (GO:0010229)

Inferred computationally, by protein orthology, from the curated rice pathway; names of forms and residue numbers follow that pathway's proteins.

Part of: Reproductive structure development
Child pathways:
- Long day regulated expression of florigens
- Short day regulated expression of florigens
- Transition from vegetative to reproductive shoot apical meristem

Participating genes (sub-pathways included) (29): Al_scaffold_0006_1511, Al_scaffold_0006_2135, Al_scaffold_0006_420, LOC9300593, LOC9301047, LOC9301922, LOC9304220, LOC9304843, LOC9305250, LOC9305458, LOC9307757, LOC9309813, LOC9311563, LOC9313758, LOC9315098, LOC9315231, LOC9317253, LOC9317322, LOC9318268, LOC9318294, LOC9319967, LOC9320390, LOC9321502, LOC9321712, LOC9322321, LOC9322329, fgenesh1_pg.C_scaffold_6000249, fgenesh1_pm.C_scaffold_1000445, fgenesh2_kg.5__872__AT3G44750.1